# Vesicle trafficking > post-Golgi trafficking > target membrane fusion

Organism: Carica papaya
Source: MapMan bin assignment (PLAZA 5.0)

Vesicle trafficking > post-Golgi trafficking > target membrane fusion > membrane fusion complexes (48):
Cpa.g.sc51.79 Cpa.g.sc19.234 Cpa.g.sc151.43 Cpa.g.sc43.93 Cpa.g.c23646.8 Cpa.g.sc217.14 Cpa.g.sc142.3 Cpa.g.sc76.5 Cpa.g.sc11.34 Cpa.g.sc26.138 Cpa.g.sc145.5 Cpa.g.sc23.145 Cpa.g.sc1.103 Cpa.g.sc46.45 Cpa.g.sc8.171 Cpa.g.sc50.48 Cpa.g.sc51.144 Cpa.g.sc195.15 Cpa.g.sc1.64 Cpa.g.sc25.155 Cpa.g.c45467 Cpa.g.sc14.118 Cpa.g.sc45.54 Cpa.g.sc8.224 Cpa.g.sc36.201
Cpa.g.sc59.14 Cpa.g.sc19.208 Cpa.g.sc6.136 Cpa.g.sc435.2 Cpa.g.sc3726.1 Cpa.g.sc94.8 Cpa.g.sc43.124 Cpa.g.sc10.103 Cpa.g.sc146.28 Cpa.g.sc48.131 Cpa.g.sc104.12 Cpa.g.sc12.242 Cpa.g.sc59.108 Cpa.g.sc7.5 Cpa.g.c44202 Cpa.g.c37721 Cpa.g.sc28.13 Cpa.g.sc27.114 Cpa.g.sc3.94 Cpa.g.sc44.94 Cpa.g.sc46.121 Cpa.g.sc54.3 Cpa.g.sc13.295

Vesicle trafficking > post-Golgi trafficking > target membrane fusion > regulation (8):
- Cpa.g.sc11.107
- Cpa.g.sc19.103
- Cpa.g.sc21.39
- Cpa.g.sc27.27
- Cpa.g.sc365.6
- Cpa.g.sc49.56
- Cpa.g.sc49.57
- Cpa.g.sc86.7

Identifier: 22.3.5
Parent bin: Vesicle trafficking > post-Golgi trafficking
Child terms with annotated genes: Vesicle trafficking > post-Golgi trafficking > target membrane fusion > membrane fusion complexes (48); Vesicle trafficking > post-Golgi trafficking > target membrane fusion > regulation (8)
